# Nitrotoluene degradation - Arcobacter ellisii
KEGG pathway aell00633
Organism: Arcobacter ellisii (Prokaryotes > Bacteria > Campylobacterota > Arcobacter)
Genes are placed on KEGG's reference pathway by orthology. The organism may not use every step.
Class: Metabolism > Xenobiotics biodegradation and metabolism

## Reactions
2,4-Diamino-6-nitrotoluene <=> 2,4-Diamino-6-hydroxylaminotoluene (R08034, EC 1.12.99.6, 1.2.7.1). Catalysed by pyruvate ferredoxin oxidoreductase alpha subunit: porA (AELL_0208); pyruvate ferredoxin oxidoreductase beta subunit: porB (AELL_0207); pyruvate ferredoxin oxidoreductase delta subunit: porD (AELL_0209); uptake hydrogenase small subunit: AELL_1812.
